A KEGG organism pathway
Organism: Peromyscus leucopus (white-footed mouse) (Eukaryotes > Animals > Mammals > Rodents)
Derived from the reference map by orthology, which does not show that the pathway is active here.

## Reaction sequence 1
(1) Palmitoyl-CoA => trans-Hexadec-2-enoyl-CoA. Palmitoyl-CoA + FAD <=> trans-Hexadec-2-enoyl-CoA + FADH2 (R01279, EC 1.3.3.6, 1.3.8.7, 1.3.8.8, 1.3.8.9). Catalysed by acyl-CoA oxidase: Acox3 (114702051), Acox1 (114707102); acyl-CoA dehydrogenase: Acadm (114699854); long-chain-acyl-CoA dehydrogenase: Acadl (114693617); very long chain acyl-CoA dehydrogenase: Acadvl (114693210).
(2) trans-Hexadec-2-enoyl-CoA <=> (S)-3-Hydroxyhexadecanoyl-CoA. (S)-3-Hydroxyhexadecanoyl-CoA <=> trans-Hexadec-2-enoyl-CoA + H2O (R04738, EC 4.2.1.17). Catalysed by enoyl-CoA hydratase: Echs1 (114693360); enoyl-CoA hydratase / 3-hydroxyacyl-CoA dehydrogenase / 3,2-trans-enoyl-CoA isomerase: Ehhadh (114684255), 114684664, 114687893; enoyl-CoA hydratase / long-chain 3-hydroxyacyl-CoA dehydrogenase: Hadha (114696488).
(3) (S)-3-Hydroxyhexadecanoyl-CoA <=> 3-Oxopalmitoyl-CoA. (S)-3-Hydroxyhexadecanoyl-CoA + NAD+ <=> 3-Oxopalmitoyl-CoA + NADH + H+ (R04737, EC 1.1.1.211, 1.1.1.35). Catalysed by 3-hydroxyacyl-CoA dehydrogenase: Hadh (114682849); enoyl-CoA hydratase / 3-hydroxyacyl-CoA dehydrogenase / 3,2-trans-enoyl-CoA isomerase: Ehhadh, 114684664, 114687893; enoyl-CoA hydratase / long-chain 3-hydroxyacyl-CoA dehydrogenase: Hadha.
(4) 3-Oxopalmitoyl-CoA <=> Tetradecanoyl-CoA + Acetyl-CoA. Tetradecanoyl-CoA + Acetyl-CoA <=> CoA + 3-Oxopalmitoyl-CoA (R03991, EC 2.3.1.16). Catalysed by acetyl-CoA acyltransferase 2: Acaa2 (114694872); acetyl-CoA acyltransferase: 114688599, Hadhb (114696496); acetyl-CoA acyltransferase 1: 114682502, 114682509.
(5) Tetradecanoyl-CoA => trans-Tetradec-2-enoyl-CoA. Tetradecanoyl-CoA + FAD <=> trans-Tetradec-2-enoyl-CoA + FADH2 (R03990, EC 1.3.3.6, 1.3.8.7, 1.3.8.8, 1.3.8.9). Catalysed by acyl-CoA oxidase: Acox3, Acox1; acyl-CoA dehydrogenase: Acadm; long-chain-acyl-CoA dehydrogenase: Acadl; very long chain acyl-CoA dehydrogenase: Acadvl.
(6) trans-Tetradec-2-enoyl-CoA <=> (S)-3-Hydroxytetradecanoyl-CoA. (S)-3-Hydroxytetradecanoyl-CoA <=> trans-Tetradec-2-enoyl-CoA + H2O (R04740, EC 4.2.1.17). Catalysed by enoyl-CoA hydratase: Echs1; enoyl-CoA hydratase / 3-hydroxyacyl-CoA dehydrogenase / 3,2-trans-enoyl-CoA isomerase: Ehhadh, 114684664, 114687893; enoyl-CoA hydratase / long-chain 3-hydroxyacyl-CoA dehydrogenase: Hadha.
(7) (S)-3-Hydroxytetradecanoyl-CoA <=> 3-Oxotetradecanoyl-CoA. (S)-3-Hydroxytetradecanoyl-CoA + NAD+ <=> 3-Oxotetradecanoyl-CoA + NADH (R04739, EC 1.1.1.211, 1.1.1.35). Catalysed by 3-hydroxyacyl-CoA dehydrogenase: Hadh; enoyl-CoA hydratase / 3-hydroxyacyl-CoA dehydrogenase / 3,2-trans-enoyl-CoA isomerase: Ehhadh, 114684664, 114687893; enoyl-CoA hydratase / long-chain 3-hydroxyacyl-CoA dehydrogenase: Hadha.
(8) 3-Oxotetradecanoyl-CoA <=> Lauroyl-CoA + Acetyl-CoA. Lauroyl-CoA + Acetyl-CoA <=> CoA + 3-Oxotetradecanoyl-CoA (R03858, EC 2.3.1.16). Catalysed by acetyl-CoA acyltransferase 2: Acaa2; acetyl-CoA acyltransferase: 114688599, Hadhb; acetyl-CoA acyltransferase 1: 114682502, 114682509.
(9) Lauroyl-CoA => 2-trans-Dodecenoyl-CoA. Lauroyl-CoA + FAD <=> 2-trans-Dodecenoyl-CoA + FADH2 (R03857, EC 1.3.3.6, 1.3.8.7, 1.3.8.8). Catalysed by acyl-CoA oxidase: Acox3, Acox1; acyl-CoA dehydrogenase: Acadm; long-chain-acyl-CoA dehydrogenase: Acadl.
(10) 2-trans-Dodecenoyl-CoA <=> (S)-3-Hydroxydodecanoyl-CoA. (S)-3-Hydroxydodecanoyl-CoA <=> 2-trans-Dodecenoyl-CoA + H2O (R04170, EC 4.2.1.17). Catalysed by enoyl-CoA hydratase: Echs1; enoyl-CoA hydratase / 3-hydroxyacyl-CoA dehydrogenase / 3,2-trans-enoyl-CoA isomerase: Ehhadh, 114684664, 114687893; enoyl-CoA hydratase / long-chain 3-hydroxyacyl-CoA dehydrogenase: Hadha.
(11) (S)-3-Hydroxydodecanoyl-CoA <=> 3-Oxododecanoyl-CoA. (S)-3-Hydroxydodecanoyl-CoA + NAD+ <=> 3-Oxododecanoyl-CoA + NADH + H+ (R04741, EC 1.1.1.211, 1.1.1.35). Catalysed by 3-hydroxyacyl-CoA dehydrogenase: Hadh; enoyl-CoA hydratase / 3-hydroxyacyl-CoA dehydrogenase / 3,2-trans-enoyl-CoA isomerase: Ehhadh, 114684664, 114687893; enoyl-CoA hydratase / long-chain 3-hydroxyacyl-CoA dehydrogenase: Hadha.
(12) 3-Oxododecanoyl-CoA <=> Decanoyl-CoA + Acetyl-CoA. Decanoyl-CoA + Acetyl-CoA <=> CoA + 3-Oxododecanoyl-CoA (R04742, EC 2.3.1.16). Catalysed by acetyl-CoA acyltransferase 2: Acaa2; acetyl-CoA acyltransferase: 114688599, Hadhb; acetyl-CoA acyltransferase 1: 114682502, 114682509.
(13) Decanoyl-CoA => trans-Dec-2-enoyl-CoA. Decanoyl-CoA + FAD <=> trans-Dec-2-enoyl-CoA + FADH2 (R04754, EC 1.3.3.6, 1.3.8.7, 1.3.8.8). Catalysed by acyl-CoA oxidase: Acox3, Acox1; acyl-CoA dehydrogenase: Acadm; long-chain-acyl-CoA dehydrogenase: Acadl.
(14) trans-Dec-2-enoyl-CoA <=> (S)-Hydroxydecanoyl-CoA. (S)-Hydroxydecanoyl-CoA <=> trans-Dec-2-enoyl-CoA + H2O (R04744, EC 4.2.1.17). Catalysed by enoyl-CoA hydratase: Echs1; enoyl-CoA hydratase / 3-hydroxyacyl-CoA dehydrogenase / 3,2-trans-enoyl-CoA isomerase: Ehhadh, 114684664, 114687893; enoyl-CoA hydratase / long-chain 3-hydroxyacyl-CoA dehydrogenase: Hadha.
(15) (S)-Hydroxydecanoyl-CoA <=> 3-Oxodecanoyl-CoA. (S)-Hydroxydecanoyl-CoA + NAD+ <=> 3-Oxodecanoyl-CoA + NADH + H+ (R04743, EC 1.1.1.211, 1.1.1.35). Catalysed by 3-hydroxyacyl-CoA dehydrogenase: Hadh; enoyl-CoA hydratase / 3-hydroxyacyl-CoA dehydrogenase / 3,2-trans-enoyl-CoA isomerase: Ehhadh, 114684664, 114687893; enoyl-CoA hydratase / long-chain 3-hydroxyacyl-CoA dehydrogenase: Hadha.
(16) 3-Oxodecanoyl-CoA <=> Octanoyl-CoA + Acetyl-CoA. Octanoyl-CoA + Acetyl-CoA <=> CoA + 3-Oxodecanoyl-CoA (R03778, EC 2.3.1.16). Catalysed by acetyl-CoA acyltransferase 2: Acaa2; acetyl-CoA acyltransferase: 114688599, Hadhb; acetyl-CoA acyltransferase 1: 114682502, 114682509.
(17) Octanoyl-CoA => trans-Oct-2-enoyl-CoA. Octanoyl-CoA + FAD <=> trans-Oct-2-enoyl-CoA + FADH2 (R03777, EC 1.3.3.6, 1.3.8.7, 1.3.8.8). Catalysed by acyl-CoA oxidase: Acox3, Acox1; acyl-CoA dehydrogenase: Acadm; long-chain-acyl-CoA dehydrogenase: Acadl.
(18) trans-Oct-2-enoyl-CoA <=> (S)-3-Hydroxyoctanoyl-CoA. (S)-3-Hydroxyoctanoyl-CoA <=> trans-Oct-2-enoyl-CoA + H2O (R04746, EC 4.2.1.17). Catalysed by enoyl-CoA hydratase: Echs1; enoyl-CoA hydratase / 3-hydroxyacyl-CoA dehydrogenase / 3,2-trans-enoyl-CoA isomerase: Ehhadh, 114684664, 114687893; enoyl-CoA hydratase / long-chain 3-hydroxyacyl-CoA dehydrogenase: Hadha.
(19) (S)-3-Hydroxyoctanoyl-CoA <=> 3-Oxooctanoyl-CoA. (S)-3-Hydroxyoctanoyl-CoA + NAD+ <=> 3-Oxooctanoyl-CoA + NADH + H+ (R04745, EC 1.1.1.211, 1.1.1.35). Catalysed by 3-hydroxyacyl-CoA dehydrogenase: Hadh; enoyl-CoA hydratase / 3-hydroxyacyl-CoA dehydrogenase / 3,2-trans-enoyl-CoA isomerase: Ehhadh, 114684664, 114687893; enoyl-CoA hydratase / long-chain 3-hydroxyacyl-CoA dehydrogenase: Hadha.
(20) 3-Oxooctanoyl-CoA <=> Hexanoyl-CoA + Acetyl-CoA. Hexanoyl-CoA + Acetyl-CoA <=> CoA + 3-Oxooctanoyl-CoA (R04747, EC 2.3.1.16). Catalysed by acetyl-CoA acyltransferase 2: Acaa2; acetyl-CoA acyltransferase: 114688599, Hadhb; acetyl-CoA acyltransferase 1: 114682502, 114682509.
(21) Hexanoyl-CoA => trans-Hex-2-enoyl-CoA. Hexanoyl-CoA + FAD <=> trans-Hex-2-enoyl-CoA + FADH2 (R04751, EC 1.3.3.6, 1.3.8.1, 1.3.8.5, 1.3.8.7, 1.3.8.8). Catalysed by acyl-CoA oxidase: Acox3, Acox1; butyryl-CoA dehydrogenase: Acads (114681328); acyl-CoA dehydrogenase: Acadm; long-chain-acyl-CoA dehydrogenase: Acadl; short-chain 2-methylacyl-CoA dehydrogenase: Acadsb (114692584).
(22) trans-Hex-2-enoyl-CoA <=> (S)-Hydroxyhexanoyl-CoA. (S)-Hydroxyhexanoyl-CoA <=> trans-Hex-2-enoyl-CoA + H2O (R04749, EC 4.2.1.17). Catalysed by enoyl-CoA hydratase: Echs1; enoyl-CoA hydratase / 3-hydroxyacyl-CoA dehydrogenase / 3,2-trans-enoyl-CoA isomerase: Ehhadh, 114684664, 114687893; enoyl-CoA hydratase / long-chain 3-hydroxyacyl-CoA dehydrogenase: Hadha.
(23) (S)-Hydroxyhexanoyl-CoA <=> 3-Oxohexanoyl-CoA. (S)-Hydroxyhexanoyl-CoA + NAD+ <=> 3-Oxohexanoyl-CoA + NADH + H+ (R04748, EC 1.1.1.211, 1.1.1.35). Catalysed by 3-hydroxyacyl-CoA dehydrogenase: Hadh; enoyl-CoA hydratase / 3-hydroxyacyl-CoA dehydrogenase / 3,2-trans-enoyl-CoA isomerase: Ehhadh, 114684664, 114687893; enoyl-CoA hydratase / long-chain 3-hydroxyacyl-CoA dehydrogenase: Hadha.
(24) 3-Oxohexanoyl-CoA <=> Butanoyl-CoA + Acetyl-CoA. Acetyl-CoA + Butanoyl-CoA <=> CoA + 3-Oxohexanoyl-CoA (R01177, EC 2.3.1.16, 2.3.1.9). Catalysed by acetyl-CoA C-acetyltransferase: Acat1 (114690279), 114691377, 114691378; acetyl-CoA acyltransferase 2: Acaa2; acetyl-CoA acyltransferase: 114688599, Hadhb; acetyl-CoA acyltransferase 1: 114682502, 114682509.
(25) Butanoyl-CoA => Crotonoyl-CoA. Butanoyl-CoA + FAD <=> FADH2 + Crotonoyl-CoA (R01175, EC 1.3.3.6, 1.3.8.1, 1.3.8.7). Catalysed by acyl-CoA oxidase: Acox3, Acox1; butyryl-CoA dehydrogenase: Acads; acyl-CoA dehydrogenase: Acadm; short-chain 2-methylacyl-CoA dehydrogenase: Acadsb.
(26) Crotonoyl-CoA <=> (S)-3-Hydroxybutanoyl-CoA. (S)-3-Hydroxybutanoyl-CoA <=> Crotonoyl-CoA + H2O (R03026, EC 4.2.1.17). Catalysed by enoyl-CoA hydratase: Echs1; enoyl-CoA hydratase / 3-hydroxyacyl-CoA dehydrogenase / 3,2-trans-enoyl-CoA isomerase: Ehhadh, 114684664, 114687893; enoyl-CoA hydratase / long-chain 3-hydroxyacyl-CoA dehydrogenase: Hadha.
(27) (S)-3-Hydroxybutanoyl-CoA <=> Acetoacetyl-CoA. (S)-3-Hydroxybutanoyl-CoA + NAD+ <=> Acetoacetyl-CoA + NADH + H+ (R01975, EC 1.1.1.35). Catalysed by 3-hydroxyacyl-CoA dehydrogenase: Hadh; enoyl-CoA hydratase / 3-hydroxyacyl-CoA dehydrogenase / 3,2-trans-enoyl-CoA isomerase: Ehhadh, 114684664, 114687893.
(28) Acetoacetyl-CoA <=> Acetyl-CoA. 2 Acetyl-CoA <=> CoA + Acetoacetyl-CoA (R00238, EC 2.3.1.16, 2.3.1.9). Catalysed by acetyl-CoA C-acetyltransferase: Acat1, 114691377, 114691378; acetyl-CoA acyltransferase 2: Acaa2; acetyl-CoA acyltransferase: 114688599, Hadhb; acetyl-CoA acyltransferase 1: 114682502, 114682509.

## Further reactions
Hexadecanoic acid <=> Palmitoyl-CoA. ATP + Hexadecanoic acid + CoA <=> AMP + Palmitoyl-CoA + Diphosphate (R01280, EC 6.2.1.3). Catalysed by long-chain-fatty-acid---CoA ligase: Acsl5 (114697057), Acsl4 (114698329), Acsl6 (114700394), Acsl1 (114701182), Acsl3 (114703305); long-chain-fatty-acid---CoA ligase: Acsbg2 (114688577), 114688578, Acsbg1 (114690293).
L-Palmitoylcarnitine => Palmitoyl-CoA. Palmitoyl-CoA + L-Carnitine <=> CoA + L-Palmitoylcarnitine (R01923, EC 2.3.1.21). Catalysed by carnitine O-palmitoyltransferase 1, liver isoform: Cpt1a (114694545); carnitine O-palmitoyltransferase 2: Cpt2 (114706193); carnitine O-palmitoyltransferase 1, muscle isoform: Cpt1b (114693032); carnitine O-palmitoyltransferase 1, brain isoform: Cpt1c (114684350).
Glutaryl-CoA => Crotonoyl-CoA. Glutaryl-CoA + FAD <=> FADH2 + Crotonoyl-CoA + CO2 (R02487, EC 1.3.8.6). Catalysed by glutaryl-CoA dehydrogenase: Gcdh (114687085), 114688976.
cis,cis-3,6-Dodecadienoyl-CoA <=> trans,cis-Lauro-2,6-dienoyl-CoA (R04756, EC 5.3.3.8). Catalysed by enoyl-CoA hydratase / 3-hydroxyacyl-CoA dehydrogenase / 3,2-trans-enoyl-CoA isomerase: Ehhadh, 114684664, 114687893; Delta3-Delta2-enoyl-CoA isomerase: Eci1 (114680789); Delta3-Delta2-enoyl-CoA isomerase: 114701421, 114701439.
Primary alcohol <=> Aldehyde. Primary alcohol + NAD+ <=> Aldehyde + NADH + H+ (R00623, EC 1.1.1.1). Catalysed by S-(hydroxymethyl)glutathione dehydrogenase / alcohol dehydrogenase: 114687375; alcohol dehydrogenase 1/7: Adh7 (114683360), 114683370; alcohol dehydrogenase 6: 114687376; alcohol dehydrogenase 4: 114687378.
Aldehyde <=> Fatty acid. Aldehyde + NAD+ + H2O <=> Fatty acid + NADH + H+ (R00631, EC 1.2.1.3). Catalysed by aldehyde dehydrogenase (NAD+): Aldh2 (114681892), Aldh3a2 (114683273), Aldh1b1 (114684962), Aldh16a1 (114687173); aldehyde dehydrogenase family 9 member A1: Aldh9a1 (114689914), 114694603, 114695271; aldehyde dehydrogenase family 7 member A1: Aldh7a1 (114706088).
Fatty acid => omega-Hydroxy fatty acid. Fatty acid + Oxygen + [Reduced NADPH---hemoprotein reductase] <=> omega-Hydroxy fatty acid + [Oxidized NADPH---hemoprotein reductase] + H2O (R01348, EC 1.14.14.80). Catalysed by long-chain fatty acid omega-monooxygenase: 114682852; long-chain fatty acid omega-monooxygenase: 114706710, 114706721, 114706732.

## Compounds on the reference map, across all species
CoA; Acetyl-CoA; Aldehyde; Butanoyl-CoA; Palmitoyl-CoA; Fatty acid; Primary alcohol; Acyl-carrier protein; Hexadecanoic acid; Acetoacetyl-CoA; Reduced rubredoxin; Oxidized rubredoxin; Glutarate; Hexadecanal; Glutaryl-CoA; Long-chain fatty acid; 1-Hexadecanol; Crotonoyl-CoA; (S)-3-Hydroxybutanoyl-CoA; Alkane; Lauroyl-CoA; Octanoyl-CoA; Tetradecanoyl-CoA; L-Palmitoylcarnitine; 2-trans-Dodecenoyl-CoA; omega-Hydroxy fatty acid; (R)-3-Hydroxybutanoyl-CoA; alpha-Hydroxy fatty acid; (S)-3-Hydroxyhexadecanoyl-CoA; 3-Oxopalmitoyl-CoA; (S)-3-Hydroxytetradecanoyl-CoA; 3-Oxotetradecanoyl-CoA; (S)-3-Hydroxydodecanoyl-CoA; 3-Oxododecanoyl-CoA; (S)-Hydroxydecanoyl-CoA; 3-Oxodecanoyl-CoA; (S)-3-Hydroxyoctanoyl-CoA; 3-Oxooctanoyl-CoA; (S)-Hydroxyhexanoyl-CoA; 3-Oxohexanoyl-CoA; Hexanoyl-CoA; trans-Hex-2-enoyl-CoA; trans-Hexadec-2-enoyl-CoA; trans-Tetradec-2-enoyl-CoA; Decanoyl-CoA; trans-Dec-2-enoyl-CoA; trans-Oct-2-enoyl-CoA; trans,cis-Lauro-2,6-dienoyl-CoA; cis,cis-3,6-Dodecadienoyl-CoA; Long-chain acyl-[acyl-carrier protein]

Name of this pathway: Fatty acid degradation - Peromyscus leucopus (white-footed mouse)
KEGG pathway pleu00071
Class: Metabolism > Lipid metabolism

## Modules complete in this genome
beta-Oxidation, acyl-CoA synthesis (M00086)
beta-Oxidation (M00087)

## Related pathways
Citrate cycle (TCA cycle); Fatty acid biosynthesis; Fatty acid elongation; Glycerolipid metabolism; Glyoxylate and dicarboxylate metabolism; Butanoate metabolism
